pyrimidine deoxyribonucleosides salvage

Organism: Trifolium pratense
Source: RedcloverCyc enzyme list, placed on PMN pathways by enzyme name (computationally predicted pathway/genome database)

Steps:
1. H+ + H2O + 2'-deoxycytidine => 2'-deoxyuridine + ammonium (EC 3.5.4.5; CYTIDEAM-RXN)
   enzyme: deoxycytidine deaminase, encoded by TP57577_TGAC_V2_GENE25452, TP57577_TGAC_V2_GENE35502
2. 2'-deoxyuridine + ATP => H+ + dUMP + ADP (EC 2.7.1.145, 2.7.1.21; DURIDKI-RXN)
   no enzyme is linked to this step in the database
3. a 5,10-methylenetetrahydrofolate + dUMP => dTMP + a 7,8-dihydrofolate (EC 2.1.1.45; THYMIDYLATESYN-RXN)
   enzyme: thymidylate synthase, encoded by TP57577_TGAC_V2_GENE32203, TP57577_TGAC_V2_GENE30521
4. thymidine + ATP => H+ + dTMP + ADP (EC 2.7.1.145, 2.7.1.21; THYKI-RXN)
   enzyme: thymidine kinase, encoded by TP57577_TGAC_V2_GENE10588, TP57577_TGAC_V2_GENE19334
5. 2'-deoxycytidine + a nucleoside triphosphate => dCMP + a nucleoside diphosphate + H+ (EC 2.7.1.74; DEOXYCYTIDINE-KINASE-RXN)
   enzyme: 2'-deoxycytidine kinase, encoded by TP57577_TGAC_V2_GENE25498
   follows step 1

Genes (7): TP57577_TGAC_V2_GENE25452, TP57577_TGAC_V2_GENE35502, TP57577_TGAC_V2_GENE32203, TP57577_TGAC_V2_GENE30521, TP57577_TGAC_V2_GENE10588, TP57577_TGAC_V2_GENE19334, TP57577_TGAC_V2_GENE25498

Identifier: PWY-7199
Pathway class: Pyrimidine Nucleotide Salvage
Part of: superpathway of pyrimidine deoxyribonucleoside salvage
Linked pathways: dTMP -> pyrimidine deoxyribonucleotide phosphorylation; dCMP -> pyrimidine deoxyribonucleotide phosphorylation
Evidence in the reference record: computational

Summary (from the reference record of this pathway):
General Background Deoxyribonucleotides are synthesised de novo at the diphosphate level through reduction of the 2’-hydroxyl group of the corresponding ribonucleotides (see pyrimidine deoxyribonucleotides de novo biosynthesis I). This reduction is mediated by the key enzyme ribonucleoside-diphosphate reductase. The de novo synthesis of ribonucleotides is very expensive, and organisms have adapted to salvage potential precursors from their environment. Since nucleotides can not be imported into the cell due to the negative charge of the phosphate groups, salvage is limited to free bases and nucleosides. Salvage is very important for many types of organisms and cells. It has been shown that in quiescent or terminally differentiated mammalian cells, resting in the G0 phase, ribonucleotide reductase is not produced due to a block during transcription and the cells rely on salvage for deoxyribonucleotides for DNA repair [PMID 3044582, 1696835]. Similarly, the salvage pathway is the sole provider of deoxyribonucleotides to be used in DNA repair or mitochondrial DNA replication in G1 cells. Studies with the plant Arabidopsis thaliana showed that uracil salvage is necessary for early development [PMID 19563437] and that uridine salvage plays a crucial role in photoassimilate allocation and partioning [PMID 21828290]. The deoxyribonucleosides enter through the cell membrane by facilitated diffusion via a low affinity, high capacity, non-concentrative nucleoside carrier protein with a wide specificity, possessed by almost all animal cells [PMID 3048401]. The next step in the salvage pathway is the phosphorylation of the nucleosides to monophosphates. Once phosphorylation occurs, the nucleotides are trapped intracellularly due to their negative charge. About This Pathway Deoxyribonucleoside kinases salvage deoxyribonucleosides by phosphorylating them at the 5' position. The key enzymes in the salvage of pyrimidine deoxyribonucleosides are thymidine kinase (EC 2.7.1.21) (which also phosphorylates deoxyuridine) and deoxycytidine kinase (EC 2.7.1.74). This salvage pathway is well characterized in bacteria [PMID 402352], mammals [PMID 7494863], and plants [PMID 22897443]. Mammalian cells contain both of these kinases. In humans deoxycytidine kinase is encoded by the DCK gene, while two isozymes, encoded by TK1 and TK2, catalyze thymidine kinase activity [PMID 6281270, 8380161]. Arabidopsis thaliana posseses two thymidine kinase genes (TK1a and TK1b), and a broad substrate range deoxynucleoside kinase encoded by a single DNK gene that can phosphorylate both 2'-deoxyuridine and 2'-deoxycytidine [PMID 22897443]. Most eubacteria also employ this salvage pathway. However, some organisms, including Escherichia coli and Salmonella enterica enterica serovar Typhi, lack the enzyme that phosphorylates deoxycytidine. The yeast Saccharomyces cerevisiae does not have any deoxyribonucleoside kinases, and thus does not possess this pathway. In addition to these two kinases, the pathway also shows how 2'-deoxycytidine can be salvaged for the synthesis of deoxythymidine nucleotides. This is enabled by deamination to 2'-deoxyuridine, followed by phosphorylation by thymidine kinase to form dUMP. The latter can be converted directly to dTMP by the action of thymidylate synthase (EC 2.1.1.45).
